Thiamine diphosphate biosynthesis in Deferribacter autotrophicus

Class: Cofactor biosynthesis. Proteins placed by automatic annotation (unreviewed entries).

Sub-pathway: thiamine phosphate from 4-amino-2-methyl-5-diphosphomethylpyrimidine and 4-methyl-5-(2-phosphoethyl)-thiazole
Step 1 of 1: thiamine phosphate synthase (EC 2.5.1.3). Genes: thiE (FHQ18_01810, A0A5A8F5B5)
  2-(2-carboxy-4-methylthiazol-5-yl)ethyl phosphate + 4-amino-2-methyl-5-(diphosphooxymethyl)pyrimidine + 2 H(+) = thiamine phosphate + CO2 + diphosphate [RHEA:47848]
  4-methyl-5-(2-phosphooxyethyl)-thiazole + 4-amino-2-methyl-5-(diphosphooxymethyl)pyrimidine + H(+) = thiamine phosphate + diphosphate [RHEA:22328]
  2-[(2R,5Z)-2-carboxy-4-methylthiazol-5(2H)-ylidene]ethyl phosphate + 4-amino-2-methyl-5-(diphosphooxymethyl)pyrimidine + 2 H(+) = thiamine phosphate + CO2 + diphosphate [RHEA:47844]

Sub-pathway: thiamine diphosphate from thiamine phosphate
Step 1 of 1: thiamine-phosphate kinase (EC 2.7.4.16). Genes: thiL (FHQ18_01815, A0A5A8F7V5)
  thiamine phosphate + ATP = thiamine diphosphate + ADP [RHEA:15913]

Not placed at a step:
Member: tRNA uracil 4-sulfurtransferase (EC 2.8.1.4). Genes: thiI (FHQ18_05195, A0A5A8F348)
  [ThiI sulfur-carrier protein]-S-sulfanyl-L-cysteine + a uridine in tRNA + 2 reduced [2Fe-2S]-[ferredoxin] + ATP + H(+) = [ThiI sulfur-carrier protein]-L-cysteine + a 4-thiouridine in tRNA + 2 oxidized [2Fe-2S]-[ferredoxin] + AMP + diphosphate [RHEA:24176]
  [ThiS sulfur-carrier protein]-C-terminal Gly-Gly-AMP + S-sulfanyl-L-cysteinyl-[cysteine desulfurase] + AH2 = [ThiS sulfur-carrier protein]-C-terminal-Gly-aminoethanethioate + L-cysteinyl-[cysteine desulfurase] + A + AMP + 2 H(+) [RHEA:43340]
Member: phosphomethylpyrimidine synthase (EC 4.1.99.17). Genes: thiC (FHQ18_01805, A0A5A8F555)
  5-amino-1-(5-phospho-beta-D-ribosyl)imidazole + S-adenosyl-L-methionine = 4-amino-2-methyl-5-(phosphooxymethyl)pyrimidine + CO + 5'-deoxyadenosine + formate + L-methionine + 3 H(+) [RHEA:24840]
Member: thiazole synthase (EC 2.8.1.10). Genes: thiG (FHQ18_03055, A0A5A8F8K9)
  [ThiS sulfur-carrier protein]-C-terminal-Gly-aminoethanethioate + 2-iminoacetate + 1-deoxy-D-xylulose 5-phosphate = [ThiS sulfur-carrier protein]-C-terminal Gly-Gly + 2-[(2R,5Z)-2-carboxy-4-methylthiazol-5(2H)-ylidene]ethyl phosphate + 2 H2O + H(+) [RHEA:26297]
